AGORA2 Bacteroides vulgatus PC510: Methionine and cysteine metabolism
Organism: Bacteroides vulgatus PC510
18 reactions and 26 genes.

reaction | equation | compartment | EC | gene rule | PMID
AHCYSNS_r: S-adenosylhomocysteine nucleosidase reversible | S-Adenosyl-L-homocysteine + Water ⇌ Adenine + S-Ribosyl-L-homocysteine | cytosol | 3.2.2.9 | CUU_RS06375 and (WP_005844442.1 or CUU_RS06375) | -
RHCCE: S-ribosylhomocysteine cleavage enzyme | S-Ribosyl-L-homocysteine → 4,5-dihydroxy-2,3-pentanedione + L-homocysteine | cytosol | 4.4.1.21 | WP_005844440.1 or CUU_RS06380 | -
AHSERL3: O-Acetyl-L-homoserine acetate-lyase | O-Acetyl-L-homoserine + Reduced thioredoxin + thiosulfate(2-) ⇌ Acetate + proton + L-homocysteine + Sulfite + Oxidized thioredoxin | cytosol | 2.5.1.49 | CUU_RS07815 or CUU_RS05345 | -
CYSS3r: cysteine synthase (Thiosulfate) | O-Acetyl-L-serine + Reduced thioredoxin + thiosulfate(2-) ⇌ Acetate + L-cysteine + proton + Sulfite + Oxidized thioredoxin | cytosol | 2.5.1.47 | CUU_RS15515 | -
CYSDS: Cysteine Desulfhydrase | L-cysteine + Water → Hydrogen sulfide + Ammonium + Pyruvate | cytosol | 4.4.1.1 | CUU_RS16765 or WP_005839466.1 or CUU_RS10665 or WP_005842558.1 | -
AHSERL2: O-acetylhomoserine (thiol)-lyase | O-Acetyl-L-homoserine + Hydrogen sulfide → Acetate + proton + L-homocysteine | cytosol | 2.5.1.49 | 702446.3.2360.peg or 702446.3.2878.peg | -
CYSTS: Cystathionine Beta-Synthase | L-homocysteine + L-serine → L-cystathionine + Water | cytosol | 4.2.1.22 | 702446.3.659_5.peg | -
METS: Methionine Synthase | 5-Methyltetrahydrofolate + L-homocysteine → proton + L-methionine + 5,6,7,8-Tetrahydrofolate | cytosol | 2.1.1.13 | 702446.3.3373.peg or 702446.3.4026.peg | -
METAT: Methionine Adenosyltransferase | ATP + Water + L-methionine → S-Adenosyl-L-methionine + hydrogenphosphate + Diphosphate | cytosol | 2.5.1.6 | CUU_RS07445 | -
AMTH3A3CPT: S-adenosyl-L-methionine:S-adenosyl-L-methionine 3-amino-3-carboxypropyltransferase | 3 S-Adenosyl-L-methionine ⇌ 3 5-Methylthioadenosine + 4 proton + Nicotianamine | cytosol | - | CUU_RS15515 | -
CYSS: cysteine synthase | O-Acetyl-L-serine + Hydrogen sulfide → Acetate + L-cysteine + proton | cytosol | 2.5.1.47 | 702446.3.659_5.peg | -
SHSL2: O-succinylhomoserine lyase (H2S), irreversible | Hydrogen sulfide + O-Succinyl-L-homoserine → proton + L-homocysteine + Succinate | cytosol | 4.2.99.9 | CUU_RS07815 or CUU_RS05345 | -
SLBSL: 3-sulfolactate bisulfite-lyase | 3-Sulfolactate ⇌ proton + Pyruvate + Sulfite | cytosol | - | WP_005840337.1 or CUU_RS15170 | -
HMR_6515: 3-Mercaptopyruvate:Cyanide Sulfurtransferase | 3-mercaptopyruvate + Sulfite → Pyruvate + thiosulfate(2-) | cytosol | 2.8.1.2 | WP_005843361.1 or CUU_RS08725 | -
HSERTA: homoserine O-trans-acetylase | Acetyl-CoA + L-homoserine ⇌ O-Acetyl-L-homoserine + Coenzyme A | cytosol | 2.3.1.31 | 702446.3.1758.peg | -
MCPST: 3-Mercaptopyruvate Sulfurtransferase | hydrogen cyanide + 3-mercaptopyruvate → proton + Pyruvate + thiocyanate | cytosol | 2.8.1.2 | WP_005843361.1 or CUU_RS08725 | -
SERATi: Serine acetyltransferase (EC 2.3.1.30) | Acetyl-CoA + L-serine → O-Acetyl-L-serine + Coenzyme A | cytosol | 2.3.1.30 | 702446.3.2534_1.peg or 702446.3.2925_4.peg or 702446.3.978_4.peg | -
r0060: L-Serine Ammonia-Lyase Ec:4.3.1.17 | L-serine → Ammonium + Pyruvate | cytosol | 4.3.1.17 | CUU_RS12300 and CUU_RS12300 | -